Glycogen biosynthesis in Acidothermus cellulolyticus 11B

Class: Glycan biosynthesis. Proteins placed by automatic annotation (unreviewed entries).

Member: maltokinase (EC 2.7.1.175). Genes: Acel_0677 (A0LSP0)
  D-maltose + ATP = alpha-maltose 1-phosphate + ADP + H(+) [RHEA:31915]
Other members. Genes: glgB (Acel_0676, A0LSN9)
